Tetrahydrofolate biosynthesis in Microcaecilia unicolor

Class: Cofactor biosynthesis. Proteins placed by automatic annotation (unreviewed entries).

Sub-pathway: 5,6,7,8-tetrahydrofolate from 7,8-dihydrofolate
Step 1 of 1: dihydrofolate reductase (EC 1.5.1.3). Genes: DHFR (A0A6P7X4C1)
  (6S)-5,6,7,8-tetrahydrofolate + NADP(+) = 7,8-dihydrofolate + NADPH + H(+) [RHEA:15009]
